Malonyl-CoA biosynthesis in Gordonia sputi NBRC 100414

Class: Lipid metabolism. Proteins placed by automatic annotation (unreviewed entries).

Sub-pathway: malonyl-CoA from acetyl-CoA
Step 1 of 1: biotin carboxylase (EC 6.3.4.14). Genes: GOSPT_120_00060 (H5U5X0)
  N(6)-biotinyl-L-lysyl-[protein] + hydrogencarbonate + ATP = N(6)-carboxybiotinyl-L-lysyl-[protein] + ADP + phosphate + H(+) [RHEA:13501]
